# Amino acid metabolism > biosynthesis > serine family > cysteine

Organism: Actinidia chinensis
Source: MapMan bin assignment (PLAZA 5.0)

Amino acid metabolism > biosynthesis > serine family > cysteine > serine O-acetyltransferase (SAT) (6):
Actinidia05020 Actinidia05025 Actinidia17385 Actinidia21748 Actinidia26839 Actinidia30419

Amino acid metabolism > biosynthesis > serine family > cysteine > O-acetylserine sulfydrylase (OASS) (2):
- Actinidia05758
- Actinidia33842

Identifier: 4.1.4.2
Parent bin: Amino acid metabolism > biosynthesis > serine family
Child terms with annotated genes: Amino acid metabolism > biosynthesis > serine family > cysteine > serine O-acetyltransferase (SAT) (6); Amino acid metabolism > biosynthesis > serine family > cysteine > O-acetylserine sulfydrylase (OASS) (2)
